MapMan bin: RNA biosynthesis > RNA polymerase II-dependent transcription > RNA polymerase-II phosphorylation/dephosphorylation > CTDK-I protein kinase complex > catalytic component CDKC-1/CTK1
Species: Asparagus officinalis
Database: MapMan bin assignment (PLAZA 5.0)
Identifier: 15.3.2.1.1
Parent bin: RNA biosynthesis > RNA polymerase II-dependent transcription > RNA polymerase-II phosphorylation/dephosphorylation > CTDK-I protein kinase complex

Genes assigned to this bin (1):
- evm.TU.AsparagusV1_03.1806.V1.1
